Thiamine diphosphate biosynthesis in Paenibacillus prosopidis

Class: Cofactor biosynthesis. Proteins placed by automatic annotation (unreviewed entries).

Sub-pathway: thiamine phosphate from 4-amino-2-methyl-5-diphosphomethylpyrimidine and 4-methyl-5-(2-phosphoethyl)-thiazole
Step 1 of 1: thiamine phosphate synthase (EC 2.5.1.3). Genes: thiE (DFP97_11358, A0A368VTS5)
  4-methyl-5-(2-phosphooxyethyl)-thiazole + 4-amino-2-methyl-5-(diphosphooxymethyl)pyrimidine + H(+) = thiamine phosphate + diphosphate [RHEA:22328]
  2-[(2R,5Z)-2-carboxy-4-methylthiazol-5(2H)-ylidene]ethyl phosphate + 4-amino-2-methyl-5-(diphosphooxymethyl)pyrimidine + 2 H(+) = thiamine phosphate + CO2 + diphosphate [RHEA:47844]
  2-(2-carboxy-4-methylthiazol-5-yl)ethyl phosphate + 4-amino-2-methyl-5-(diphosphooxymethyl)pyrimidine + 2 H(+) = thiamine phosphate + CO2 + diphosphate [RHEA:47848]

Sub-pathway: thiamine diphosphate from thiamine phosphate
Step 1 of 1: thiamine-phosphate kinase (EC 2.7.4.16). Genes: thiL (DFP97_112171, A0A368VVY5)
  thiamine phosphate + ATP = thiamine diphosphate + ADP [RHEA:15913]

Not placed at a step:
Member: glycine oxidase (EC 1.4.3.19). Genes: DFP97_11360 (A0A368VPE6)
  glycine + O2 + H2O = glyoxylate + H2O2 + NH4(+) [RHEA:11532]
Member: tRNA uracil 4-sulfurtransferase (EC 2.8.1.4). Genes: thiI (DFP97_109153, A0A368W1I1)
  [ThiI sulfur-carrier protein]-S-sulfanyl-L-cysteine + a uridine in tRNA + 2 reduced [2Fe-2S]-[ferredoxin] + ATP + H(+) = [ThiI sulfur-carrier protein]-L-cysteine + a 4-thiouridine in tRNA + 2 oxidized [2Fe-2S]-[ferredoxin] + AMP + diphosphate [RHEA:24176]
  [ThiS sulfur-carrier protein]-C-terminal Gly-Gly-AMP + S-sulfanyl-L-cysteinyl-[cysteine desulfurase] + AH2 = [ThiS sulfur-carrier protein]-C-terminal-Gly-aminoethanethioate + L-cysteinyl-[cysteine desulfurase] + A + AMP + 2 H(+) [RHEA:43340]
Member: phosphomethylpyrimidine synthase (EC 4.1.99.17). Genes: thiC (DFP97_11356, A0A368VPF9)
  5-amino-1-(5-phospho-beta-D-ribosyl)imidazole + S-adenosyl-L-methionine = 4-amino-2-methyl-5-(phosphooxymethyl)pyrimidine + CO + 5'-deoxyadenosine + formate + L-methionine + 3 H(+) [RHEA:24840]
Member: thiazole synthase (EC 2.8.1.10). Genes: thiG (DFP97_11359, A0A368VSE2)
  [ThiS sulfur-carrier protein]-C-terminal-Gly-aminoethanethioate + 2-iminoacetate + 1-deoxy-D-xylulose 5-phosphate = [ThiS sulfur-carrier protein]-C-terminal Gly-Gly + 2-[(2R,5Z)-2-carboxy-4-methylthiazol-5(2H)-ylidene]ethyl phosphate + 2 H2O + H(+) [RHEA:26297]
